Organism: Sungouiella intermedia. Proteins placed by automatic annotation (unreviewed entries).

Sub-pathway: thiamine diphosphate from thiamine
Step 1 of 1: thiamine diphosphokinase (EC 2.7.6.2). Genes: SAMEA4029010_CIC11G00000000505 (A0A1L0CTZ3)
  thiamine + ATP = thiamine diphosphate + AMP + H(+) [RHEA:11576]

Sub-pathway: thiamine phosphate from 4-amino-2-methyl-5-diphosphomethylpyrimidine and 4-methyl-5-(2-phosphoethyl)-thiazole
Step 1 of 1: thiamine phosphate synthase (EC 2.5.1.3); hydroxyethylthiazole kinase (EC 2.7.1.50). Genes: SAMEA4029010_CIC11G00000002783 (A0A1L0D4L6)
  4-methyl-5-(2-phosphooxyethyl)-thiazole + 4-amino-2-methyl-5-(diphosphooxymethyl)pyrimidine + H(+) = thiamine phosphate + diphosphate [RHEA:22328]
  2-(2-carboxy-4-methylthiazol-5-yl)ethyl phosphate + 4-amino-2-methyl-5-(diphosphooxymethyl)pyrimidine + 2 H(+) = thiamine phosphate + CO2 + diphosphate [RHEA:47848]
  2-[(2R,5Z)-2-carboxy-4-methylthiazol-5(2H)-ylidene]ethyl phosphate + 4-amino-2-methyl-5-(diphosphooxymethyl)pyrimidine + 2 H(+) = thiamine phosphate + CO2 + diphosphate [RHEA:47844]
  5-(2-hydroxyethyl)-4-methylthiazole + ATP = 4-methyl-5-(2-phosphooxyethyl)-thiazole + ADP + H(+) [RHEA:24212]

Not placed at a step:
Member. Genes: SAMEA4029010_CIC11G00000002868 (A0A1L0D1K2)
  N(6)-(pyridoxal phosphate)-L-lysyl-[4-amino-5-hydroxymethyl-2-methylpyrimidine phosphate synthase] + L-histidyl-[4-amino-5-hydroxymethyl-2-methylpyrimidine phosphate synthase] + 2 Fe(3+) + 4 H2O = L-lysyl-[4-amino-5-hydroxymethyl-2-methylpyrimidine phosphate synthase] + (2S)-2-amino-5-hydroxy-4-oxopentanoyl-[4-amino-5-hydroxymethyl-2-methylpyrimidine phosphate synthase] + 4-amino-2-methyl-5-(phosphooxymethyl)pyrimidine + 3-oxopropanoate + 2 Fe(2+) + 2 H(+) [RHEA:65756]

Pathway: thiamine diphosphate biosynthesis (cofactor biosynthesis) in Sungouiella intermedia.
